O-Antigen nucleotide sugar biosynthesis - Citrus sinensis (Valencia orange)
KEGG pathway cit00541
Organism: Citrus sinensis (Valencia orange) (Eukaryotes > Plants > Eudicots > Rue family)
Derived from the reference map by orthology, which does not show that the pathway is active here.
Class: Metabolism > Glycan biosynthesis and metabolism

[UDP-L-Rha biosynthesis, UDP-Glc => UDP-L-Rha (module M01021, complete in this genome)]
(1) UDP-glucose => UDP-4-dehydro-6-deoxy-D-glucose. UDP-glucose <=> UDP-4-dehydro-6-deoxy-D-glucose + H2O (R00293, EC 4.2.1.76). Catalysed by UDP-glucose 4,6-dehydratase: 102619504, 102622881, 102629595.
(2) UDP-4-dehydro-6-deoxy-D-glucose <=> UDP-4-keto-rhamnose (R08704, EC 1.1.1.-, 5.1.3.-). Catalysed by 3,5-epimerase/4-reductase: 102628237.
(3) UDP-4-keto-rhamnose => UDP-L-rhamnose. UDP-4-keto-rhamnose + NADPH + H+ <=> UDP-L-rhamnose + NADP+ (R08705, EC 1.1.1.-). Catalysed by 3,5-epimerase/4-reductase: 102628237.

[GDP-L-Fuc biosynthesis, GDP-Man => GDP-L-Fuc (module M01016, complete in this genome)]
(1) GDP-mannose => GDP-4-dehydro-6-deoxy-D-mannose. GDP-mannose <=> GDP-4-dehydro-6-deoxy-D-mannose + H2O (R00888, EC 4.2.1.47). Catalysed by GDPmannose 4,6-dehydratase: 102613014.
(2) GDP-4-dehydro-6-deoxy-D-mannose => GDP-L-fucose. GDP-L-fucose + NADP+ <=> GDP-4-dehydro-6-deoxy-D-mannose + NADPH + H+ (R05692, EC 1.1.1.271). Catalysed by GDP-L-fucose synthase: 102624973.

[CMP-KDO biosynthesis, ribulose-5P => CMP-KDO (module M00063, partly present)]
(1) D-Ribulose 5-phosphate <=> D-Arabinose 5-phosphate. D-Arabinose 5-phosphate <=> D-Ribulose 5-phosphate (R01530, EC 5.3.1.13). Catalysed by arabinose-5-phosphate isomerase: 102611984.
(2) D-Arabinose 5-phosphate => 3-Deoxy-D-manno-octulosonate 8-phosphate. 3-Deoxy-D-manno-octulosonate 8-phosphate + Orthophosphate <=> Phosphoenolpyruvate + D-Arabinose 5-phosphate + H2O (R03254, EC 2.5.1.55). Catalysed by 2-dehydro-3-deoxyphosphooctonate aldolase (KDO 8-P synthase): 102607815.
(3) 3-Deoxy-D-manno-octulosonate 8-phosphate => 3-Deoxy-D-manno-octulosonate. Reaction R03350. No gene is listed for this step.
(4) 3-Deoxy-D-manno-octulosonate => CMP-3-deoxy-D-manno-octulosonate. CTP + 3-Deoxy-D-manno-octulosonate <=> Diphosphate + CMP-3-deoxy-D-manno-octulosonate (R03351, EC 2.7.7.38). Catalysed by 3-deoxy-manno-octulosonate cytidylyltransferase (CMP-KDO synthetase): 102621706.

[Further reactions]
UDP-glucose => UDP-glucuronate. UDP-glucose + H2O + 2 NAD+ <=> UDP-glucuronate + 2 NADH + 2 H+ (R00286, EC 1.1.1.22). Catalysed by UDPglucose 6-dehydrogenase: 102613979, 102615500, 102626416.
D-Mannose 1-phosphate <=> GDP-mannose. GTP + D-Mannose 1-phosphate <=> Diphosphate + GDP-mannose (R00885, EC 2.7.7.13). Catalysed by mannose-1-phosphate guanylyltransferase: 102608158, 102615470, 102615802, 102616858.
Ferricytochrome b5 => Ferrocytochrome b5. NADH + 2 Ferricytochrome b5 <=> NAD+ + 2 Ferrocytochrome b5 + H+ (R00100, EC 1.6.2.2). Catalysed by cytochrome-b5 reductase: 102609223, 102612193, 102620717.
D-Glucose 1-phosphate <=> UDP-glucose. UTP + D-Glucose 1-phosphate <=> Diphosphate + UDP-glucose (R00289, EC 2.7.7.64, 2.7.7.9). Catalysed by UTP--glucose-1-phosphate uridylyltransferase: 102627594, 102631070; UDP-sugar pyrophosphorylase: 102628031; UTP---glucose-1-phosphate uridylyltransferase: 102621707.
N-Acetyl-alpha-D-glucosamine 1-phosphate => UDP-N-acetyl-alpha-D-glucosamine. UTP + N-Acetyl-alpha-D-glucosamine 1-phosphate <=> Diphosphate + UDP-N-acetyl-alpha-D-glucosamine (R00416, EC 2.7.7.23). Catalysed by UDP-N-acetylglucosamine/UDP-N-acetylgalactosamine diphosphorylase: 102622725.

[Modules complete in this genome]
GDP-L-Fuc biosynthesis, GDP-Man => GDP-L-Fuc (M01016)
UDP-L-Rha biosynthesis, UDP-Glc => UDP-L-Rha (M01021)
